Translesion synthesis by Y family DNA polymerases bypasses lesions on DNA template

Organism: Bos taurus
Source: Reactome R-BTA-110313; GO: translesion synthesis (GO:0019985)

Inferred computationally, by protein orthology, from the curated human pathway; names of forms and residue numbers follow that pathway's proteins.

PMID: 24716551, 10583946, 10856253

Parent pathway: DNA Damage Bypass
Child pathways:
- Translesion synthesis by POLI
- Translesion synthesis by REV1
- Termination of translesion DNA synthesis
- Translesion Synthesis by POLH
- Translesion synthesis by POLK

Participating genes (sub-pathways included) (37): ISG15, NPLOC4, PCLAF, PCNA, POLD1, POLD2, POLD3, POLD4, POLE, POLE2, POLE3, POLE4, POLH, POLI, POLK, RCHY1, REV1, REV3L, RFC1, RFC2, RFC3, RFC4, RFC5, RPA1, RPA2, RPA3, RPS27A, SPRTN, TRIM25, UBA52, UBA7, UBB, UBC, UBE2L6, UFD1, USP43, VCP